Organism: Oleiharenicola lentus. Proteins placed by automatic annotation (unreviewed entries).

Member: glucuronate isomerase (EC 5.3.1.12). Genes: uxaC (ESB00_02900, A0A4Q1C7S7)
  D-glucuronate = D-fructuronate [RHEA:13049]
  aldehydo-D-galacturonate = keto-D-tagaturonate [RHEA:27702]
Member: mannonate dehydratase (EC 4.2.1.8). Genes: ESB00_17715 (A0A4Q1C567)
  D-mannonate = 2-dehydro-3-deoxy-D-gluconate + H2O [RHEA:20097]

Pathway: pentose and glucuronate interconversion (carbohydrate metabolism) in Oleiharenicola lentus.
